Phosphatidylglycerol biosynthesis in Encephalitozoon romaleae SJ-2008

Class: Phospholipid metabolism. Proteins placed by automatic annotation (unreviewed entries).

Sub-pathway: phosphatidylglycerol from CDP-diacylglycerol
Step 1 of 2: CDP-diacylglycerol--glycerol-3-phosphate 1-phosphatidyltransferase (EC 2.7.8.5). Genes: EROM_110720 (I7AQ99)
  a CDP-1,2-diacyl-sn-glycerol + sn-glycerol 3-phosphate = a 1,2-diacyl-sn-glycero-3-phospho-(1'-sn-glycero-3'-phosphate) + CMP + H(+) [RHEA:12593]
